A KEGG organism pathway
Organism: Streptococcus viridans (Prokaryotes > Bacteria > Bacilli > Streptococcus)
Projected from a reference pathway through KEGG orthologs, so not all of it need apply to this organism.

Reactions
- Nicotinate D-ribonucleotide <=> Deamino-NAD+. ATP + Nicotinate D-ribonucleotide <=> Diphosphate + Deamino-NAD+ (R03005, EC 2.7.7.1, 2.7.7.18). Catalysed by nicotinate-nucleotide adenylyltransferase: nadD (NCTC3166_01587); HTH-type transcriptional regulator, transcriptional repressor of NAD biosynthesis genes: nadR (NCTC3166_01853).
- Deamino-NAD+ => NAD+. ATP + Deamino-NAD+ + Ammonia <=> AMP + Diphosphate + NAD+ (R00189, EC 6.3.1.5). Catalysed by NAD+ synthase: nadE (NCTC3166_00500).
- Nicotinate D-ribonucleotide <=> Nicotinate. Nicotinate D-ribonucleotide + Diphosphate + ADP + Orthophosphate <=> Nicotinate + 5-Phospho-alpha-D-ribose 1-diphosphate + ATP + H2O + H+ (R01724, EC 6.3.4.21). Catalysed by nicotinate phosphoribosyltransferase: NCTC3166_00499.
- Nicotinate D-ribonucleoside <=> Nicotinate. Nicotinate D-ribonucleoside + Orthophosphate <=> Nicotinate + alpha-D-Ribose 1-phosphate + H+ (R02295, EC 2.4.2.1). Catalysed by purine-nucleoside phosphorylase: punA (NCTC3166_00944); purine-nucleoside phosphorylase: deoD_1 (NCTC3166_00946).
- Nicotinamide D-ribonucleotide <=> NAD+. ATP + Nicotinamide D-ribonucleotide <=> Diphosphate + NAD+ (R00137, EC 2.7.7.1, 2.7.7.18). Catalysed by nicotinate-nucleotide adenylyltransferase: nadD; HTH-type transcriptional regulator, transcriptional repressor of NAD biosynthesis genes: nadR.
- NAD+ => NADP+. ATP + NAD+ <=> ADP + NADP+ (R00104, EC 2.7.1.23). Catalysed by NAD+ kinase: ppnK1 (NCTC3166_00999).
- NAD+ => Nicotinamide. NAD+ + Histone N6-acetyl-L-lysine + H2O <=> Nicotinamide + Histone-L-lysine + O-Acetyl-ADP-ribose + H+ (R10633, EC 2.3.1.286). Catalysed by NAD-dependent protein deacetylase/lipoamidase: cobB (NCTC3166_00948).
- NAD+ => Nicotinamide. NAD+ + Protein N6-acetyl-L-lysine + H2O <=> Nicotinamide + Protein lysine + O-Acetyl-ADP-ribose + H+ (R10634, EC 2.3.1.286). Catalysed by NAD-dependent protein deacetylase/lipoamidase: cobB.
- Nicotinamide-beta-riboside <=> Nicotinamide. Nicotinamide-beta-riboside + Orthophosphate <=> Nicotinamide + alpha-D-Ribose 1-phosphate (R02294, EC 2.4.2.1). Catalysed by purine-nucleoside phosphorylase: punA; purine-nucleoside phosphorylase: deoD_1.
- Nicotinamide-beta-riboside => Nicotinamide D-ribonucleotide. ATP + Nicotinamide-beta-riboside <=> ADP + Nicotinamide D-ribonucleotide (R02324, EC 2.7.1.22). Catalysed by HTH-type transcriptional regulator, transcriptional repressor of NAD biosynthesis genes: nadR.

This pathway is Nicotinate and nicotinamide metabolism - Streptococcus viridans.
KEGG pathway svf00760
Class: Metabolism > Metabolism of cofactors and vitamins
